Glycogen biosynthesis in Chryseobacterium pennipullorum

Class: Glycan biosynthesis. Proteins placed by automatic annotation (unreviewed entries).

Member: starch synthase (EC 2.4.1.21). Genes: glgA (DRF67_00635, A0A3D9BA57)
  [(1->4)-alpha-D-glucosyl](n) + ADP-alpha-D-glucose = [(1->4)-alpha-D-glucosyl](n+1) + ADP + H(+) [RHEA:18189]
Other members. Genes: glgB (DRF67_00640, A0A3D9B9Y0)
